Organism: Aerophototrophica crusticola. Proteins placed by automatic annotation (unreviewed entries).

Sub-pathway: FAD from FMN
Step 1 of 1: FAD synthase (EC 2.7.7.2); riboflavin kinase (EC 2.7.1.26). Genes: HHL28_13130 (A0A858RC12)
  FMN + ATP + H(+) = FAD + diphosphate [RHEA:17237]
  riboflavin + ATP = FMN + ADP + H(+) [RHEA:14357]

Pathway: FAD biosynthesis (cofactor biosynthesis) in Aerophototrophica crusticola.
